Organism: Amborella trichopoda
Source: MapMan bin assignment (PLAZA 5.0)

Genes assigned to this bin (1):
- ATR0099G060

MapMan bin: RNA processing > organelle machinery > RNA modification > C-to-U RNA editing > PPR-type RNA editing factor activities > RNA editing factor (DYW7)
Identifier: 16.11.3.3.4.32
Parent bin: RNA processing > organelle machinery > RNA modification > C-to-U RNA editing > PPR-type RNA editing factor activities
